Organism: Solidesulfovibrio carbinoliphilus subsp. oakridgensis. Proteins placed by automatic annotation (unreviewed entries).

Other members. Genes: lspA (DFW101_0629, G7QDZ0)

Pathway: lipoprotein biosynthesis (signal peptide cleavage) (protein modification) in Solidesulfovibrio carbinoliphilus subsp. oakridgensis.
